# External stimuli response > virus > tobamovirus multiplication > replication host factor (TOM2B)

Organism: Glycine max
Source: MapMan bin assignment (PLAZA 5.0)

Genes assigned to this bin (2):
- LOC100819701 (tobamovirus multiplication protein 2B)
- LOC100813690 (tobamovirus multiplication protein 2B)

Identifier: 26.11.2.3
Parent bin: External stimuli response > virus > tobamovirus multiplication
